Gut microbiome atlas model msp_0560: Ubiquinone and other terpenoid-quinone biosynthesis
Organism: unclassified Christensenellaceae-Catabacteriaceae (metagenomic species pangenome msp_0560)
6 reactions.
The model file names no subsystems; reactions are grouped by the subsystem or pathway that their identifiers have in BiGG, VMH, KEGG or MetaCyc, so a group may be only a fragment of its pathway.

1. L-Tyrosine:2-oxoglutarate aminotransferase, EC 2.6.1.1, 2.6.1.1, 2.6.1.9, 2.6.1.5, 2.6.1.57, 2.6.1.9
   2-Oxoglutarate + L-Tyrosine <-> L-Glutamate + p-hydroxyphenylpyruvate  (cytosol)

2. 4-Hydroxyphenylpyruvate:oxygen oxidoreductase, EC 1.13.11.27
   O2 + p-hydroxyphenylpyruvate -> CO2 + Homogentisate  (cytosol)

3. 2-octaprenyl-6-hydroxyphenol methylase, EC 2.1.1.64
   S-Adenosyl-L-methionine + 2-Octaprenyl-6-hydroxyphenol -> S-Adenosyl-homocysteine + H+ + 2-Octaprenyl-6-methoxyphenol  (cytosol)

4. 3-demethylubiquinone-9 3-o-methyltransferase, EC 2.1.1.64
   S-Adenosyl-L-methionine + 2-Octaprenyl-3-methyl-5-hydroxy-6-methoxy-1,4-benzoquinone <-> S-Adenosyl-homocysteine + Ubiquinone-8  (cytosol)

5. S-adenosyl-L-methionine:3-polyprenylcatechol 1-O-methyltransferase, EC 2.1.1.-
   S-Adenosyl-L-methionine + 3-Polyprenylcatechol <-> S-Adenosyl-homocysteine + 2-Polyprenyl-6-methoxyphenol  (cytosol)

6. 2-succinyl-6-hydroxy-2,4-cyclohexadiene-1-carboxylate synthase, EC 4.2.99.20
   2-Succinyl-5-enolpyruvyl-6-hydroxy-3-cyclohexene-1-carboxylate -> Pyruvate + SHCHC  (cytosol)